# FoxO signaling pathway - Chelonia mydas (green sea turtle)
KEGG pathway cmy04068
Organism: Chelonia mydas (green sea turtle) (Eukaryotes > Animals > Reptiles > Testudines)
Genes are placed on KEGG's reference pathway by orthology. The organism may not use every step.
Class: Environmental Information Processing > Signal transduction

Interactions and regulation (reference wiring, genes placed by orthology):
- TGFB1/TGFB2/TGFB3 activates TGFBR1/TGFBR2/102946534 [TGFBR2].
- TGFBR1/TGFBR2/102946534 [TGFBR2] activates SMAD3.
- ADP activates STK11.
- STK11 activates PRKAA2 group (PRKAA2, PRKAA1, PRKAB1, PRKAB2, PRKAG2, PRKAG3, PRKAG1) and FOXO1 group (FOXO1, FOXO3, FOXO4, FOXO6) by phosphorylation.
- PRKAA2 group activates FOXO1 group by phosphorylation.
- AMP activates STK11.
- SMAD4/114021305 [SMAD4] activates SMAD3.
- MAPK10/MAPK9/MAPK8 activates FOXO1 group by phosphorylation.
- STK4 activates FOXO1 group by phosphorylation.
- NLK/119566508 [NLK] inhibits FOXO1 group by phosphorylation.
- IGF1 activates IGF1R.
- IGF1R activates IRS1 group (IRS1, IRS2, IRS4, 119565054 [IRS1]).
- IRS1 group activates PIK3CA group (PIK3CA, PIK3CD, PIK3CB, PIK3R2, PIK3R1, 119565006 [PIK3CA_B_D], 102941819 [PIK3R1_2_3]).
- PIK3CA group activates Phosphatidylinositol-3,4,5-trisphosphate.
- Phosphatidylinositol-3,4,5-trisphosphate activates PDPK1.
- PDPK1 activates CHUK/IKBKB, AKT3/AKT1/AKT2 and SGK1/SGK2/102941738 [SGK3] by phosphorylation.
- SGK1/SGK2/102941738 [SGK3] inhibits FOXO1 group by phosphorylation.
- AKT3/AKT1/AKT2 activates CHUK/IKBKB by phosphorylation.
- AKT3/AKT1/AKT2 inhibits FOXO1 group by phosphorylation.
- CHUK/IKBKB inhibits FOXO1 group by phosphorylation.
- CHUK/IKBKB inhibits PTEN.
- PTEN inhibits Phosphatidylinositol-3,4,5-trisphosphate by dephosphorylation.
- INS activates INSR.
- INSR activates IRS1 group.
- SETD7 inhibits FOXO1 group by methylation.
- L-Glutamate activates GRM1.
- GRM1 binds HOMER2/HOMER3/HOMER1 and AGAP2.
- HOMER2/HOMER3/HOMER1 indirectly activates PIK3CA group.
- AGAP2 indirectly activates PIK3CA group.
- IL6 indirectly activates STAT3.
- STAT3 activates FOXO1 group.
- IL10 indirectly activates STAT3.
- CSNK1E activates FOXO1 group by phosphorylation.
- MAPK14 group (MAPK14, MAPK11, MAPK12, MAPK13) activates FOXO1 group by phosphorylation.
- CDK2 inhibits FOXO1 group by phosphorylation.
- PRMT1 activates FOXO1 group by methylation.
- USP7 inhibits FOXO1 group.
- FOXO1 group induces expression of CCNB1/CCNB2/CCNB3, CCND1/CCND2, CCNG2, 102936143 [CDKN2B], CDKN2D, CDKN1A/102940507 [CDKN1A], RBL2, PLK1 group (PLK1, PLK2, PLK3, PLK4), GADD45A/GADD45G/GADD45B, FASLG, BCL2L11, TNFSF10, BCL6, BNIP3, ATG12, GABARAPL2/102944349 [GABARAP], CAT, SOD2, ATM, PCK1/PCK2, G6PC3 group (G6PC3, G6PC2, 102935880 [G6PC], 102936106 [G6PC], 102945158 [G6PC]), IL7R, KLF2, S1PR1/S1PR4, RAG1/RAG2, FBXO32/FBXO25 and DEPP1.
- EGF activates EGFR.
- EGFR activates GRB2.
- GRB2 activates SOS2/SOS1.
- SOS2/SOS1 activates HRAS/KRAS/102943017 [KRAS].
- HRAS/KRAS/102943017 [KRAS] activates BRAF/RAF1.
- BRAF/RAF1 activates MAP2K1/MAP2K2 by phosphorylation.
- MAP2K1/MAP2K2 activates MAPK3/MAPK1 by phosphorylation.
- MAPK3/MAPK1 inhibits FOXO1 group by phosphorylation.

Genes:
- PIK3CA (102929971): phosphatidylinositol 4,5-bisphosphate 3-kinase catalytic subunit alpha isoform isoform X1 [K00922; EC 2.7.1.153]
- PIK3CD (102932183): phosphatidylinositol 4,5-bisphosphate 3-kinase catalytic subunit delta isoform isoform X1 [K00922; EC 2.7.1.153]
- PIK3CB (102936956): phosphatidylinositol 4,5-bisphosphate 3-kinase catalytic subunit beta isoform isoform X4 [K00922; EC 2.7.1.153]
- 119565006: phosphatidylinositol 4,5-bisphosphate 3-kinase catalytic subunit alpha isoform isoform X1 [K00922; EC 2.7.1.153]
- G6PC3 (102933338): glucose-6-phosphatase 3 isoform X1 [K01084; EC 3.1.3.9]
- G6PC2 (102935291): glucose-6-phosphatase 2 [K01084; EC 3.1.3.9]
- 102935880: glucose-6-phosphatase catalytic subunit 1 [K01084; EC 3.1.3.9]
- 102936106: glucose-6-phosphatase catalytic subunit 1 [K01084; EC 3.1.3.9]
- 102945158: glucose-6-phosphatase catalytic subunit 1 [K01084; EC 3.1.3.9]
- PTEN (102941367): phosphatidylinositol 3,4,5-trisphosphate 3-phosphatase and dual-specificity protein phosphatase PTEN isoform X2 [K01110; EC 3.1.3.16, 3.1.3.48, 3.1.3.67]
- PCK1 (102934020): phosphoenolpyruvate carboxykinase, cytosolic [GTP] [K01596; EC 4.1.1.32]
- PCK2 (102943510): phosphoenolpyruvate carboxykinase [GTP], mitochondrial [K01596; EC 4.1.1.32]
- CDK2 (102929928): LOW QUALITY PROTEIN: cyclin-dependent kinase 2 [K02206; EC 2.7.11.22]
- PIK3R2 (102933845): phosphoinositide-3-kinase regulatory subunit alpha/beta/delta [K02649]
- 102941819: phosphoinositide-3-kinase regulatory subunit alpha/beta/delta [K02649]
- PIK3R1 (102945631): phosphoinositide-3-kinase regulatory subunit alpha/beta/delta [K02649]
- HRAS (102946454): GTPase HRas [K02833]
- SOS2 (102929489): son of sevenless homolog 2 isoform X1 [K03099]
- SOS1 (102942399): son of sevenless homolog 1 isoform X1 [K03099]
- CAT (102933589): catalase [K03781; EC 1.11.1.6]
- SKP2 (102933431): F-box and leucine-rich repeat protein 1 (S-phase kinase-associated protein 2) [K03875]
- S1PR1 (102933118): sphingosine 1-phosphate receptor 1 [K04288]
- S1PR4 (102935346): sphingosine 1-phosphate receptor 4 [K04293]
- EGF (102933086): pro-epidermal growth factor isoform X1 [K04357]
- EGFR (102933326): epidermal growth factor receptor isoform X2 [K04361; EC 2.7.10.1]
- GRB2 (102945306): growth factor receptor-bound protein 2 isoform X1 [K04364]
- BRAF (102938595): serine/threonine-protein kinase B-raf isoform X1 [K04365; EC 2.7.11.1]
- RAF1 (102929883): RAF proto-oncogene serine/threonine-protein kinase isoform X1 [K04366; EC 2.7.11.1]
- MAP2K1 (102945547): dual specificity mitogen-activated protein kinase kinase 1 isoform X1 [K04368; EC 2.7.12.2]
- MAP2K2 (102931357): dual specificity mitogen-activated protein kinase kinase 2 [K04369; EC 2.7.12.2]
- MAPK3 (102932555): mitogen-activated protein kinase 3 isoform X1 [K04371; EC 2.7.11.24]
- MAPK1 (102942218): mitogen-activated protein kinase 1 isoform X1 [K04371; EC 2.7.11.24]
- 102946534: LOW QUALITY PROTEIN: TGF-beta receptor type-2 [K04388; EC 2.7.11.30]
- TGFBR2 (102947040): TGF-beta receptor type-2 isoform X1 [K04388; EC 2.7.11.30]
- FASLG (102937724): tumor necrosis factor ligand superfamily member 6 [K04389]
- GADD45A (102935322): growth arrest and DNA damage-inducible protein GADD45 alpha isoform X1 [K04402]
- GADD45G (102943336): growth arrest and DNA damage-inducible protein GADD45 gamma [K04402]
- GADD45B (102945688): growth arrest and DNA damage-inducible protein GADD45 beta [K04402]
- STK4 (102930227): serine/threonine-protein kinase 4 isoform X2 [K04411]
- MAPK10 (102932835): mitogen-activated protein kinase 10 isoform X4 [K04440; EC 2.7.11.24]
- MAPK9 (102934812): mitogen-activated protein kinase 9 isoform X4 [K04440; EC 2.7.11.24]
- MAPK8 (102935187): mitogen-activated protein kinase 8 isoform X1 [K04440; EC 2.7.11.24]
- MAPK14 (102934859): mitogen-activated protein kinase 14 isoform X3 [K04441; EC 2.7.11.24]
- MAPK11 (102938087): mitogen-activated protein kinase 11 isoform X6 [K04441; EC 2.7.11.24]
- MAPK12 (102940215): mitogen-activated protein kinase 12 isoform X1 [K04441; EC 2.7.11.24]
- MAPK13 (102941338): mitogen-activated protein kinase 13 isoform X1 [K04441; EC 2.7.11.24]
- AKT3 (102929975): RAC-gamma serine/threonine-protein kinase isoform X1 [K04456; EC 2.7.11.1]
- AKT1 (102939884): RAC-alpha serine/threonine-protein kinase isoform X2 [K04456; EC 2.7.11.1]
- AKT2 (102947630): RAC-beta serine/threonine-protein kinase [K04456; EC 2.7.11.1]
- CHUK (102932800): inhibitor of nuclear factor kappa-B kinase subunit alpha [K04467; EC 2.7.11.10]
- NLK (102946225): serine/threonine-protein kinase NLK isoform X1 [K04468; EC 2.7.11.24]
- 119566508: LOW QUALITY PROTEIN: serine\/threonine-protein kinase NLK2-like [K04468; EC 2.7.11.24]
- CREBBP (102941740): CREB-binding protein isoform X1 [K04498; EC 2.3.1.48]
- EP300 (102943973): histone acetyltransferase p300 isoform X6 [K04498; EC 2.3.1.48]
- SMAD4 (102945563): mothers against decapentaplegic homolog 4 [K04501]
- 114021305: mothers against decapentaplegic homolog 4 [K04501]
- CCND1 (102947923): G1/S-specific cyclin-D1 [K04503]
- INS (102935680): insulin [K04526]
- INSR (102935205): insulin receptor isoform X1 [K04527; EC 2.7.10.1]
- SOD2 (102937950): superoxide dismutase [Mn], mitochondrial isoform X2 [K04564; EC 1.15.1.1]
- GRM1 (102932638): metabotropic glutamate receptor 1 isoform X1 [K04603]
- TGFBR1 (102942001): TGF-beta receptor type-1 isoform X1 [K04674; EC 2.7.11.30]
- 102936143: cyclin-dependent kinase 4 inhibitor B [K04685]
- STAT3 (102932633): signal transducer and activator of transcription 3 [K04692]
- TNFSF10 (102945208): tumor necrosis factor ligand superfamily member 10 isoform X1 [K04721]
- ATM (102933488): serine-protein kinase ATM isoform X1 [K04728; EC 2.7.11.1]
- IL7R (102932302): interleukin-7 receptor subunit alpha isoform X2 [K05072]
- IGF1R (102941686): insulin-like growth factor 1 receptor isoform X1 [K05087; EC 2.7.10.1]
- IL6 (102935916): interleukin 6 [K05405]
- IL10 (102943573): interleukin 10 [K05443]
- IGF1 (102932263): insulin-like growth factor I [K05459]
- CCNB1 (102946403): G2/mitotic-specific cyclin-B1 [K05868]
- PDPK1 (102946336): 3-phosphoinositide-dependent protein kinase 1 isoform X1 [K06276; EC 2.7.11.1]
- CDKN2D (102939635): cyclin-dependent kinase inhibitor 2D [K06623]
- CDKN1A (102939737): cyclin-dependent kinase inhibitor 1A [K06625]
- 102940507: cyclin-dependent kinase inhibitor 1A [K06625]
- PLK1 (102931153): serine\/threonine-protein kinase PLK1 [K06631; EC 2.7.11.21]
- MDM2 (102948375): E3 ubiquitin-protein ligase Mdm2 isoform X1 [K06643; EC 2.3.2.27]
- IRS2 (102934421): insulin receptor substrate 2 [K07187]
- IRS4 (102943497): insulin receptor substrate 2 [K07187]
- SLC2A4 (102935953): solute carrier family 2, facilitated glucose transporter member 4 [K07191]
- PRKAA2 (102940952): 5'-AMP-activated protein kinase catalytic subunit alpha-2 [K07198; EC 2.7.11.31]
- PRKAA1 (102944011): 5'-AMP-activated protein kinase catalytic subunit alpha-1 isoform X1 [K07198; EC 2.7.11.31]
- PRKAB1 (102931879): 5'-AMP-activated protein kinase subunit beta-1 isoform X2 [K07199]
- PRKAB2 (119566970): 5'-AMP-activated protein kinase subunit beta-2 isoform X1 [K07199]
- PRKAG2 (102929680): 5'-AMP-activated protein kinase subunit gamma-2 isoform X2 [K07200]
- PRKAG3 (102936816): 5'-AMP-activated protein kinase subunit gamma-3 [K07200]
- PRKAG1 (102943724): 5'-AMP-activated protein kinase subunit gamma-1 isoform X1 [K07200]
- FOXO1 (102939461): forkhead box protein O1 [K07201]
- IKBKB (102932073): inhibitor of nuclear factor kappa-B kinase subunit beta isoform X1 [K07209; EC 2.7.11.10]
- STK11 (102947941): serine/threonine-protein kinase STK11 isoform X2 [K07298; EC 2.7.11.1]
- KRAS (102941364): GTPase KRas isoform X1 [K07827]
- 102943017: GTPase KRas [K07827]
- ATG12 (102945931): ubiquitin-like protein ATG12 [K08336]
- 102944349: gamma-aminobutyric acid receptor-associated protein-like 1 [K08341]
- GABARAPL2 (102946635): gamma-aminobutyric acid receptor-associated protein-like 2 isoform X1 [K08341]
- PLK2 (102938667): serine\/threonine-protein kinase PLK2 [K08861; EC 2.7.11.21]
- PLK3 (102930864): serine/threonine-protein kinase PLK3 [K08862; EC 2.7.11.21]
- PLK4 (102943709): LOW QUALITY PROTEIN: serine\/threonine-protein kinase PLK4 [K08863; EC 2.7.11.21]
- CSNK1E (102932247): casein kinase I [K08960; EC 2.7.11.1]
- FOXG1 (102947932): forkhead box protein G [K09385]
- FOXO3 (102942736): forkhead box protein O3 [K09408]
- CCNG2 (102937823): cyclin G2 [K10146]
- CCND2 (102931445): G1/S-specific cyclin-D2 [K10151]
- FBXO32 (102935045): F-box protein 25/32 [K10305]
- FBXO25 (102936817): F-box protein 25/32 [K10305]
- RAG1 (102938739): V(D)J recombination-activating protein 1 [K10628; EC 2.3.2.27]
- RAG2 (102938520): recombination-activating protein 2 [K10988]
- SIRT1 (102930541): NAD-dependent protein deacetylase sirtuin-1 isoform X1 [K11411; EC 2.3.1.286]
- SETD7 (102943205): histone-lysine N-methyltransferase SETD7 [K11431; EC 2.1.1.364]
- PRMT1 (102929956): protein arginine N-methyltransferase 1 isoform X2 [K11434; EC 2.1.1.319]
- USP7 (102935657): ubiquitin carboxyl-terminal hydrolase 7 isoform X1 [K11838; EC 3.4.19.12]
- FOXO4 (102933704): forkhead box protein O4 [K12358]
- SGK1 (102932644): serine\/threonine-protein kinase Sgk1 isoform X1 [K13302; EC 2.7.11.1]
- SGK2 (102935803): serine\/threonine-protein kinase Sgk2 isoform X1 [K13303; EC 2.7.11.1]
- 102941738: serine\/threonine-protein kinase Sgk3 isoform X2 [K13304; EC 2.7.11.1]
- TGFB1 (114022153): transforming growth factor beta-1 proprotein [K13375]
- TGFB2 (102946116): transforming growth factor beta-2 proprotein [K13376]
- TGFB3 (102929710): transforming growth factor beta-3 proprotein isoform X1 [K13377]
- HOMER2 (102930880): homer [K15010]
- HOMER3 (102935649): homer [K15010]
- HOMER1 (102948069): homer [K15010]
- BNIP3 (102930755): BCL2/adenovirus E1B 19 kDa protein-interacting protein 3 [K15464]
- BCL6 (102933938): B-cell lymphoma 6 protein [K15618]
- IRS1 (102945843): insulin receptor substrate 1 [K16172]
- 119565054: insulin receptor substrate 1 [K16172]
- RBL2 (102947067): retinoblastoma-like protein 2 [K16332]
- BCL2L11 (102932202): Bcl-2-like protein 11 [K16341]
- KLF2 (102931498): krueppel-like factor 2 [K17845]
- FOXO6 (114020895): forkhead box protein O6 [K17847]
- AGAP2 (102947698): LOW QUALITY PROTEIN: arf-GAP with GTPase, ANK repeat and PH domain-containing protein 2 [K17848]
- CCNB2 (102945031): G2/mitotic-specific cyclin-B2 [K21770]
- CCNB3 (102929751): G2/mitotic-specific cyclin-B3 [K21771]
- SMAD3 (102946629): mothers against decapentaplegic homolog 3 [K23605]
- DEPP1 (102931870): protein DEPP1 [K27679]
